Purine salvage in Desulfatibacillum aliphaticivorans AK-1

Genome GCF_000021905.1 (Thermodesulfobacteriota); 3 of 5 orthologous groups present.

- DeoD, Purine-nucleoside phosphorylase (COG0813; EC 2.4.2.1): DALK_RS00205 (WP_168161122.1, 247 aa)
- XapA, Purine nucleoside phosphorylase (COG0005; EC 2.4.2.1): DALK_RS25770 (WP_015949723.1, 273 aa)
- HptA, Hypoxanthine-guanine phosphoribosyltransferase (COG0634; EC 2.4.2.8): DALK_RS16715 (WP_015947990.1, 172 aa)
Not found in this genome: Apt (COG0503), Hpt1 (COG2236)
